Pathway: Tryptophan metabolism - Crinalium epipsammum
KEGG pathway cep00380
Organism: Crinalium epipsammum (Prokaryotes > Bacteria > Cyanobacteriota > Crinalium)
Projected from a reference pathway through KEGG orthologs, so not all of it need apply to this organism.
Class: Metabolism > Amino acid metabolism

## Reactions
L-Tryptophan => L-Formylkynurenine. L-Tryptophan + Oxygen <=> L-Formylkynurenine (R00678, EC 1.13.11.11). Catalysed by tryptophan 2,3-dioxygenase: Cri9333_1238.
3-Hydroxyanthranilate => Cinnavalininate. 2 3-Hydroxyanthranilate + 4 Oxygen <=> Cinnavalininate + 2 Superoxide + 2 Hydrogen peroxide + 2 H+ (R02670, EC 1.11.1.21). Catalysed by catalase-peroxidase: Cri9333_2178.
Indole-3-acetaldehyde => Indole-3-acetate. Indole-3-acetaldehyde + NAD+ + H2O <=> Indole-3-acetate + NADH + H+ (R02678, EC 1.2.1.3). Catalysed by aldehyde dehydrogenase (NAD+): Cri9333_2452.
(Indol-3-yl)acetamide => Indole-3-acetate. (Indol-3-yl)acetamide + H2O <=> Indole-3-acetate + Ammonia (R03096, EC 3.5.1.4). Catalysed by amidase: Cri9333_3285.
2-Oxoadipate => Glutaryl-CoA. 2-Oxoadipate + CoA + NAD+ <=> Glutaryl-CoA + CO2 + NADH + H+ (R01933, EC 1.2.1.-). Catalysed by dihydrolipoyl dehydrogenase: Cri9333_3573.
Acetoacetyl-CoA => Acetyl-CoA. 2 Acetyl-CoA <=> CoA + Acetoacetyl-CoA (R00238, EC 2.3.1.9). Catalysed by acetyl-CoA C-acetyltransferase: Cri9333_1485.
5-Hydroxyindoleacetaldehyde => 5-Hydroxyindoleacetate. 5-Hydroxyindoleacetaldehyde + NAD+ + H2O <=> 5-Hydroxyindoleacetate + H+ + NADH (R04903, EC 1.2.1.3). Catalysed by aldehyde dehydrogenase (NAD+): Cri9333_2452.
